A KEGG organism pathway
Organism: Psychrobacter arcticus (Prokaryotes > Bacteria > other Gammaproteobacteria > Psychrobacter)
Genes are placed on KEGG's reference pathway by orthology. The organism may not use every step.

[Reaction sequence 1]
1. L-Glutamate => gamma-L-Glutamyl-L-cysteine. ATP + L-Glutamate + L-Cysteine <=> ADP + Orthophosphate + gamma-L-Glutamyl-L-cysteine (R00894, EC 6.3.2.2). Catalysed by glutamate---cysteine ligase: gshA (Psyc_0035).
2. gamma-L-Glutamyl-L-cysteine => Glutathione. ATP + gamma-L-Glutamyl-L-cysteine + Glycine <=> ADP + Orthophosphate + Glutathione (R00497, EC 6.3.2.3). Catalysed by glutathione synthase: gshB (Psyc_1752).

[Further reactions]
5-Oxoproline => L-Glutamate. ATP + 5-Oxoproline + 2 H2O <=> ADP + Orthophosphate + L-Glutamate (R00251, EC 3.5.2.9). Catalysed by 5-oxoprolinase (ATP-hydrolysing) subunit A: Psyc_1098; 5-oxoprolinase (ATP-hydrolysing) subunit B: Psyc_1100; 5-oxoprolinase (ATP-hydrolysing) subunit C: Psyc_1099.
NADPH + Glutathione disulfide => NADP+ + Glutathione. 2 Glutathione + NADP+ <=> Glutathione disulfide + NADPH + H+ (R00115, EC 1.8.1.7). Catalysed by glutathione reductase (NADPH): gor (Psyc_1693).
Glutathione => Cys-Gly + L-Glutamate. Glutathione + H2O <=> Cys-Gly + L-Glutamate (R00494, EC 3.4.19.13). Catalysed by gamma-glutamyltranspeptidase / glutathione hydrolase: ggt (Psyc_1176).
Cys-Gly => Glycine + L-Cysteine. Cys-Gly + H2O <=> L-Cysteine + Glycine (R00899, EC 3.4.11.1, 3.4.11.2). Catalysed by leucyl aminopeptidase: pepA (Psyc_0043); aminopeptidase N: pepN (Psyc_0909).
Glutathione + L-Amino acid => (5-L-Glutamyl)-L-amino acid + Cys-Gly. Glutathione + L-Amino acid <=> Cys-Gly + (5-L-Glutamyl)-L-amino acid (R01262, EC 2.3.2.2). Catalysed by gamma-glutamyltranspeptidase / glutathione hydrolase: ggt.
RX + Glutathione => R-S-Glutathione. RX + Glutathione <=> Halide + R-S-Glutathione (R03522, EC 2.5.1.18). Catalysed by glutathione S-transferase: Psyc_0697, Psyc_0842, Psyc_1542.
R-S-Glutathione => R-S-Cysteinylglycine + L-Glutamate. R-S-Glutathione + H2O <=> R-S-Cysteinylglycine + L-Glutamate (R03916, EC 2.3.2.2). Catalysed by gamma-glutamyltranspeptidase / glutathione hydrolase: ggt.
R-S-Cysteinylglycine => S-Substituted L-cysteine + Glycine. R-S-Cysteinylglycine + H2O <=> S-Substituted L-cysteine + Glycine (R04951, EC 3.4.11.1, 3.4.11.2). Catalysed by leucyl aminopeptidase: pepA; aminopeptidase N: pepN.
NADP+ => NADPH. Isocitrate + NADP+ <=> 2-Oxoglutarate + CO2 + NADPH + H+ (R00267, EC 1.1.1.42). Catalysed by isocitrate dehydrogenase: icd2 (Psyc_0287).
L-Ornithine => Putrescine. L-Ornithine <=> Putrescine + CO2 (R00670, EC 4.1.1.17). Catalysed by ornithine decarboxylase: Psyc_0029.

The pathway described above: Glutathione metabolism - Psychrobacter arcticus
KEGG pathway par00480
Class: Metabolism > Metabolism of other amino acids

[Modules complete in this genome]
Glutathione biosynthesis, glutamate => glutathione (M00118)
